Protein translocation > mitochondrion > inner mitochondrion membrane TIM22 insertion system > component Tim9
Vanilla planifolia, MapMan bin assignment (PLAZA 5.0)

Identifier: 23.2.4.3
Parent bin: Protein translocation > mitochondrion > inner mitochondrion membrane TIM22 insertion system

Genes assigned to this bin (2):
- HPP92_018126
- HPP92_018144
